Organism: Ruegeria pomeroyi DSS-3
Source: RPOM246200Cyc 24.0 (computationally predicted pathway/genome database)

Steps:
1. glycine + a tetrahydrofolate + NAD+ => a 5,10-methylenetetrahydrofolate + ammonium + CO2 + NADH (EC 1.4.1.27)
   enzyme: gcv system, encoded by SPO_RS20070; evidence: computational, PMID 15189570
   follows step 4
2. a 5,10-methylenetetrahydrofolate + H+ + NADH => a 5-methyltetrahydrofolate + NAD+ (EC 1.5.1.20)
   enzyme: methylenetetrahydrofolate reductase [NAD(P)H], encoded by SPO_RS15290
   follows step 8
3. a 5,10-methylenetetrahydrofolate + 2 reduced ferredoxin [iron-sulfur] cluster + 2 H+ => a 5-methyltetrahydrofolate + 2 oxidized ferredoxin [iron-sulfur] cluster (EC 1.5.7.1)
   no enzyme is linked to this step in the database
   follows step 8
4. H+ + dimethyl sulfide + a 5-methyltetrahydrofolate => a tetrahydrofolate + trimethyl sulfonium (EC 2.1.1.19)
   no enzyme is linked to this step in the database
   follows step 2
5. L-homocysteine + a 5-methyltetrahydrofolate => L-methionine + a tetrahydrofolate (EC 2.1.1.13)
   enzyme: 5-methyltetrahydrofolate--homocysteine methyltransferase, encoded by SPO_RS10950
   enzyme: methionine synthase, encoded by SPO_RS09575
   follows step 3, 2
6. a tetrahydrofolate + ATP + formate <=> an N10-formyltetrahydrofolate + ADP + phosphate (EC 6.3.4.3)
   enzyme: formate--tetrahydrofolate ligase, encoded by SPO_RS15725, SPO_RS07925
   follows step 4
7. an N10-formyltetrahydrofolate + H2O => a tetrahydrofolate + formate + H+ (EC 3.5.1.10)
   no enzyme is linked to this step in the database
8. L-serine + a tetrahydrofolate <=> glycine + a 5,10-methylenetetrahydrofolate + H2O (EC 2.1.2.1)
   enzyme: serine hydroxymethyltransferase, encoded by SPO_RS17880, glyA (SPO_RS08000), glyA (SPO_RS14910)
   follows step 4
9. a 5,10-methylenetetrahydrofolate + NAD+ => a 5,10-methenyltetrahydrofolate + NADH (EC 1.5.1.15)
   enzyme: bifunctional methylenetetrahydrofolate dehydrogenase/methenyltetrahydrofolate cyclohydrolase, encoded by SPO_RS15715; evidence: computational, PMID 15189570
10. a 5,10-methylenetetrahydrofolate + NADP+ <=> a 5,10-methenyltetrahydrofolate + NADPH (EC 1.5.1.5)
   enzyme: bifunctional 5,10-methylene-tetrahydrofolate dehydrogenase/5,10-methylene-tetrahydrofolate cyclohydrolase, encoded by SPO_RS07940
   enzyme: bifunctional methylenetetrahydrofolate dehydrogenase/methenyltetrahydrofolate cyclohydrolase, encoded by SPO_RS15715, SPO_RS07935
   follows step 8
11. a (6S)-5-formyltetrahydrofolate + ATP => a 5,10-methenyltetrahydrofolate + ADP + phosphate (EC 6.3.3.2)
   enzyme: 5-formyltetrahydrofolate cyclo-ligase, encoded by SPO_RS14980
   follows step 9
12. an N10-formyltetrahydrofolate + H+ <=> a 5,10-methenyltetrahydrofolate + H2O (EC 3.5.4.9)
   enzyme: bifunctional methylenetetrahydrofolate dehydrogenase/methenyltetrahydrofolate cyclohydrolase, encoded by SPO_RS07935, SPO_RS15715
   enzyme: bifunctional 5,10-methylene-tetrahydrofolate dehydrogenase/5,10-methylene-tetrahydrofolate cyclohydrolase, encoded by SPO_RS07940
   follows step 6

Genes (12): SPO_RS20070, SPO_RS15290, SPO_RS10950, SPO_RS09575, SPO_RS15725, SPO_RS07925, SPO_RS17880, glyA, SPO_RS15715, SPO_RS07940, SPO_RS07935, SPO_RS14980

Pathway name: folate transformations I

Identifier: PWY-2201
Pathway class: Folate Transformations
Evidence: computational
